Threonine biosynthesis in Thermodesulfomicrobium WS

Genome GCF_027925145.1 (Thermodesulfobacteriota); 1 of 3 orthologous groups present.

- ThrC, Threonine synthase (COG0498; EC 4.2.3.1): QMF81_RS10240 (WP_281750704.1, 480 aa)
  O-phospho-L-homoserine + H2O = L-threonine + phosphate
Not found in this genome: ThrB (COG0083), SrkA (COG2334)
